Pathway: Glycerophospholipid metabolism - Luteitalea pratensis
KEGG pathway abac00564
Organism: Luteitalea pratensis (Prokaryotes > Bacteria > Acidobacteriota > Luteitalea)
Derived from the reference map by orthology, which does not show that the pathway is active here.
Class: Metabolism > Lipid metabolism

Phosphatidylcholine (PC) biosynthesis, PE => PC (module M00091, complete in this genome):
1) Phosphatidylethanolamine => Phosphatidyl-N-methylethanolamine. S-Adenosyl-L-methionine + Phosphatidylethanolamine <=> S-Adenosyl-L-homocysteine + Phosphatidyl-N-methylethanolamine (R02056, EC 2.1.1.17). Catalysed by phosphatidylethanolamine/phosphatidyl-N-methylethanolamine N-methyltransferase: ubiE_5 (LuPra_03024).
2) Phosphatidyl-N-methylethanolamine => Phosphatidyl-N-dimethylethanolamine. S-Adenosyl-L-methionine + Phosphatidyl-N-methylethanolamine <=> S-Adenosyl-L-homocysteine + Phosphatidyl-N-dimethylethanolamine (R03424, EC 2.1.1.71). Catalysed by phosphatidylethanolamine/phosphatidyl-N-methylethanolamine N-methyltransferase: ubiE_5.
3) Phosphatidyl-N-dimethylethanolamine => Phosphatidylcholine. S-Adenosyl-L-methionine + Phosphatidyl-N-dimethylethanolamine <=> S-Adenosyl-L-homocysteine + Phosphatidylcholine (R01320, EC 2.1.1.71). Catalysed by phosphatidylethanolamine/phosphatidyl-N-methylethanolamine N-methyltransferase: ubiE_5.

Phosphatidylethanolamine (PE) biosynthesis, PA => PS => PE (module M00093, complete in this genome):
1) Phosphatidate => CDP-diacylglycerol. CTP + Phosphatidate <=> Diphosphate + CDP-diacylglycerol (R01799, EC 2.7.7.41). Catalysed by phosphatidate cytidylyltransferase: cdsA (LuPra_00672).
2) CDP-diacylglycerol => Phosphatidylserine. CDP-diacylglycerol + L-Serine <=> CMP + Phosphatidylserine (R01800, EC 2.7.8.8). Catalysed by CDP-diacylglycerol---serine O-phosphatidyltransferase: LuPra_01481, LuPra_03537.
3) Phosphatidylserine => Phosphatidylethanolamine. Phosphatidylserine <=> Phosphatidylethanolamine + CO2 (R02055, EC 4.1.1.65). Catalysed by phosphatidylserine decarboxylase: LuPra_03538.

Further reactions:
1,2-Diacyl-sn-glycerol => Phosphatidate. ATP + 1,2-Diacyl-sn-glycerol <=> ADP + Phosphatidate (R02240, EC 2.7.1.107). Catalysed by diacylglycerol kinase (ATP): dagK (LuPra_03980), bmrU (LuPra_06190).
sn-Glycero-3-phosphocholine => sn-Glycerol 3-phosphate + Choline. sn-Glycero-3-phosphocholine + H2O <=> Choline + sn-Glycerol 3-phosphate (R01030, EC 3.1.4.46). Catalysed by glycerophosphoryl diester phosphodiesterase: glpQ_1 (LuPra_01241), glpQ_2 (LuPra_02994), ugpQ (LuPra_04726).
sn-Glycerol 3-phosphate <=> Glycerone phosphate. sn-Glycerol 3-phosphate + NAD+ <=> Glycerone phosphate + NADH + H+ (R00842, EC 1.1.1.94). Catalysed by glycerol-3-phosphate dehydrogenase (NAD(P)+): gpsA (LuPra_04227).
1-Acyl-sn-glycerol 3-phosphate => Phosphatidate. Phosphatidate + CoA <=> 1-Acyl-sn-glycerol 3-phosphate + Acyl-CoA (R02241, EC 2.3.1.51). Catalysed by 1-acyl-sn-glycerol-3-phosphate acyltransferase: plsC_1 (LuPra_03011), plsC_2 (LuPra_04909).
sn-Glycerol 3-phosphate <=> Glycerone phosphate. sn-Glycerol 3-phosphate + NADP+ <=> Glycerone phosphate + NADPH + H+ (R00844, EC 1.1.1.94). Catalysed by glycerol-3-phosphate dehydrogenase (NAD(P)+): gpsA.
sn-Glycerol 3-phosphate <=> Glycerone phosphate. sn-Glycerol 3-phosphate + FAD <=> Glycerone phosphate + FADH2 (R00848, EC 1.1.5.3). Catalysed by glycerol-3-phosphate dehydrogenase: glpD_1 (LuPra_00050), glpD_2 (LuPra_01138), glpD_3 (LuPra_03404).
sn-Glycerol 3-phosphate => 1-Acyl-sn-glycerol 3-phosphate. sn-Glycerol 3-phosphate + Acyl-CoA <=> 1-Acyl-sn-glycerol 3-phosphate + CoA (R00851, EC 2.3.1.15). Catalysed by glycerol-3-phosphate O-acyltransferase: plsB (LuPra_05592).
sn-Glycerol 3-phosphate => 1-Acyl-sn-glycerol 3-phosphate. Acyl phosphate + sn-Glycerol 3-phosphate <=> 1-Acyl-sn-glycerol 3-phosphate + Orthophosphate (R12241, EC 2.3.1.275). Catalysed by acyl phosphate:glycerol-3-phosphate acyltransferase: plsY (LuPra_04228).
Ethanolamine <=> Acetaldehyde. Ethanolamine <=> Acetaldehyde + Ammonia (R00749, EC 4.3.1.7). Catalysed by ethanolamine ammonia-lyase large subunit: eutB (LuPra_03440); ethanolamine ammonia-lyase small subunit: eutC (LuPra_03442).
sn-Glycero-3-phosphoethanolamine => Ethanolamine + sn-Glycerol 3-phosphate. sn-Glycero-3-phosphoethanolamine + H2O <=> Ethanolamine + sn-Glycerol 3-phosphate (R01470, EC 3.1.4.46). Catalysed by glycerophosphoryl diester phosphodiesterase: glpQ_1, glpQ_2, ugpQ.
CDP-diacylglycerol => Phosphatidylglycerophosphate. CDP-diacylglycerol + sn-Glycerol 3-phosphate <=> CMP + Phosphatidylglycerophosphate (R01801, EC 2.7.8.5). Catalysed by CDP-diacylglycerol---glycerol-3-phosphate 3-phosphatidyltransferase: pgsA (LuPra_03753).
Phosphatidylglycerophosphate => Phosphatidylglycerol. Phosphatidylglycerophosphate + H2O <=> Phosphatidylglycerol + Orthophosphate (R02029, EC 3.1.3.27). Catalysed by phosphatidylglycerophosphatase A: pgpA (LuPra_04230).
CDP-diacylglycerol + Phosphatidylglycerol => Cardiolipin. Phosphatidylglycerol + CDP-diacylglycerol <=> Cardiolipin + CMP (R02030, EC 2.7.8.41). Catalysed by cardiolipin synthase (CMP-forming): pgsA2 (LuPra_03845).
Phosphatidylglycerol => Cardiolipin. 2 Phosphatidylglycerol <=> Cardiolipin + Glycerol (R07390, EC 2.7.8.-). Catalysed by cardiolipin synthase A/B: ywiE (LuPra_01218), clsA (LuPra_01219).
CDP-diacylglycerol => Phosphatidylcholine. CDP-diacylglycerol + Choline <=> CMP + Phosphatidylcholine (R05794, EC 2.7.8.24). Catalysed by phosphatidylcholine synthase: pcs (LuPra_05619).

Modules complete in this genome:
Phosphatidylcholine (PC) biosynthesis, PE => PC (M00091)
Phosphatidylethanolamine (PE) biosynthesis, PA => PS => PE (M00093)
